A KEGG organism pathway
Organism: Venatoribacter cucullus (Prokaryotes > Bacteria > other Gammaproteobacteria > Venatoribacter)
The steps and any description are KEGG's general ones. This genome's genes are matched to them by orthology.

Reactions:
Acetyl-CoA <=> Acetoacetyl-CoA. 2 Acetyl-CoA <=> CoA + Acetoacetyl-CoA (R00238, EC 2.3.1.9). Catalysed by acetyl-CoA C-acetyltransferase: GJQ55_08595, GJQ55_00775, GJQ55_02615, GJQ55_03375.
Succinate semialdehyde => Succinate. Succinate semialdehyde + NAD+ + H2O <=> Succinate + NADH + H+ (R00713, EC 1.2.1.16). Catalysed by succinate-semialdehyde dehydrogenase / glutarate-semialdehyde dehydrogenase: GJQ55_00945.
Succinate semialdehyde => Succinate. Succinate semialdehyde + NADP+ + H2O <=> Succinate + NADPH + H+ (R00714, EC 1.2.1.16, 1.2.1.79). Catalysed by succinate-semialdehyde dehydrogenase / glutarate-semialdehyde dehydrogenase: GJQ55_00945.
Succinate <=> Fumarate. Quinone + Succinate <=> Hydroquinone + Fumarate (R02164, EC 1.3.5.1). Catalysed by succinate dehydrogenase flavoprotein subunit: GJQ55_05925; succinate dehydrogenase iron-sulfur subunit: sdhB (GJQ55_05930); succinate dehydrogenase cytochrome b subunit: sdhC (GJQ55_05915); succinate dehydrogenase membrane anchor subunit: sdhD (GJQ55_05920).
Pyruvate => (S)-2-Acetolactate. (S)-2-Acetolactate + CO2 <=> 2 Pyruvate (R00226, EC 2.2.1.6). Catalysed by acetolactate synthase I/II/III large subunit: GJQ55_02505, GJQ55_03120; acetolactate synthase I/III small subunit: ilvN (GJQ55_02510).
Crotonoyl-CoA <=> (S)-3-Hydroxybutanoyl-CoA. (S)-3-Hydroxybutanoyl-CoA <=> Crotonoyl-CoA + H2O (R03026, EC 4.2.1.17). Catalysed by 3-hydroxyacyl-CoA dehydrogenase / enoyl-CoA hydratase / 3-hydroxybutyryl-CoA epimerase: GJQ55_03380; 3-hydroxyacyl-CoA dehydrogenase / enoyl-CoA hydratase / 3-hydroxybutyryl-CoA epimerase / enoyl-CoA isomerase: fadB (GJQ55_08775).
(S)-3-Hydroxybutanoyl-CoA <=> Acetoacetyl-CoA. (S)-3-Hydroxybutanoyl-CoA + NAD+ <=> Acetoacetyl-CoA + NADH + H+ (R01975, EC 1.1.1.35). Catalysed by 3-hydroxyacyl-CoA dehydrogenase / enoyl-CoA hydratase / 3-hydroxybutyryl-CoA epimerase: GJQ55_03380; 3-hydroxyacyl-CoA dehydrogenase / enoyl-CoA hydratase / 3-hydroxybutyryl-CoA epimerase / enoyl-CoA isomerase: fadB.
(S)-3-Hydroxybutanoyl-CoA <=> (R)-3-Hydroxybutanoyl-CoA (R03276, EC 5.1.2.3). Catalysed by 3-hydroxyacyl-CoA dehydrogenase / enoyl-CoA hydratase / 3-hydroxybutyryl-CoA epimerase: GJQ55_03380; 3-hydroxyacyl-CoA dehydrogenase / enoyl-CoA hydratase / 3-hydroxybutyryl-CoA epimerase / enoyl-CoA isomerase: fadB.
(R)-3-Hydroxybutanoyl-CoA <=> Crotonoyl-CoA. (R)-3-Hydroxybutanoyl-CoA <=> Crotonoyl-CoA + H2O (R03027, EC 4.2.1.55). Catalysed by 3-hydroxybutyryl-CoA dehydratase: GJQ55_06885.
(R)-3-Hydroxybutanoyl-CoA <=> Poly-beta-hydroxybutyrate. n (R)-3-Hydroxybutanoyl-CoA <=> Poly-beta-hydroxybutyrate + n CoA (R04254, EC 2.3.1.304). Catalysed by poly[(R)-3-hydroxyalkanoate] polymerase subunit PhaC: phaC (GJQ55_04310).
Poly-beta-hydroxybutyrate <=> (R)-3-((R)-3-Hydroxybutanoyloxy)butanoate. Poly-beta-hydroxybutyrate + H2O <=> Poly[(R)-3-hydroxybutanoate]x + (R)-3-((R)-3-Hydroxybutanoyloxy)butanoate (R05118, EC 3.1.1.75). Catalysed by poly(3-hydroxybutyrate) depolymerase: phaZ (GJQ55_00705).
Glutaconyl-1-CoA => Crotonoyl-CoA. Glutaconyl-1-CoA <=> Crotonoyl-CoA + CO2 (R03028, EC 1.3.8.6, 7.2.4.5). Catalysed by carboxybiotin decarboxylase: GJQ55_10555.

Name of this pathway: Butanoate metabolism - Venatoribacter cucullus
KEGG pathway vcw00650
Class: Metabolism > Carbohydrate metabolism
